Reactions with no subsystem in Saccharomyces cerevisiae S288C (part 16 of 16)
Subsystem of allMatrix (Yeast-Species-GEMs, otherchanges), a genome-scale metabolic model of Saccharomyces cerevisiae S288C. It holds 2494 reactions and 1948 genes.

reaction | equation | compartment | EC | gene rule | PMID
MNXR123029 | H2O + (24E)-3alpha,7alpha-dihydroxy-5beta-cholest-24-en-26-oyl-CoA => (24R,25R)-3alpha,7alpha,24-trihydroxy-5beta-cholestan-26-oyl-CoA | cytoplasm | 4.2.1.107 | Stagonospora_nodorum@Seq_9339 | -
MNXR122996 | NAD + (24R,25R)-3alpha,7alpha,12alpha,24-tetrahydroxy-5beta-cholestan-26-oyl-CoA => H+ + NADH + 3alpha,7alpha,12alpha-trihydroxy-24-oxo-5beta-cholestan-26-oyl-CoA | cytoplasm | - | Stagonospora_nodorum@Seq_9339 | -
"(24R,25R)-3alpha,7alpha,12alpha,24-tetrahydroxy-5beta-cholestanoyl-CoA:D+ oxidoreductase" | NAD + 3alpha,7alpha,12alpha,24-tetrahydroxy-5beta-cholestan-26-oyl-CoA <=> H+ + NADH + 3alpha,7alpha,12alpha-trihydroxy-24-oxo-5beta-cholestan-26-oyl-CoA | cytoplasm | 1.1.1.35 | Sclerotinia_sclerotiorum@Seq_6415 or yHMPu5000034742_Lipomyces_suomiensis@Seq_130 or yHMPu5000034761_Lipomyces_lipofer@Seq_1607 or yHMPu5000035286_Candida_azyma@Seq_421 or Coccidioides_immitis@Seq_4832 or Botrytis_cinerea@Seq_13088 or yHMPu5000035271_Wickerhamomyces_bovis@Seq_2574 or yHMPu5000034631_Martiniozyma_abiesophila@Seq_1134 or yHMPu5000034673_Blastobotrys_nivea@Seq_6419 or Stagonospora_nodorum@Seq_9339 | -
"dimethyl sulfide,DH:oxygen oxidoreductase" | H+ + NADH + oxygen + dimethyl sulfide => formaldehyde + H2O + methanethiol + NAD | cytoplasm | 1.14.13.131 | yHMPu5000035261_Candida_ponderosae@Seq_6865 or Yarrowia_lipolytica@Seq_2752 or yHMPu5000035658_Starmera_amethionina@Seq_1758 or Alloascoidea_hylecoeti@Seq_5165 or Wickerhamomyces_ciferrii@Seq_2698 or yHMPu5000035650_Trigonopsis_variabilis@Seq_4442 or Candida_versatilis@Seq_4246 or yHMPu5000034967_Candida_freyschussii@Seq_5047 or Aspergillus_nidulans@Seq_1103 | -
Chlorogenate hydroloase | H2O + chlorogenate => H+ + L-quinate + trans-caffeate | cytoplasm | 3.1.1.42 | Fusarium_graminearum@Seq_12694 or Fusarium_graminearum@Seq_4732 or Stagonospora_nodorum@Seq_12069 | -
"Caffeate:CoA ligase (AMP-forming);3,4-Dihydroxy-trans-cinnamate:CoA ligase (AMP-forming)" | ATP + CoA + trans-caffeate => AMP + diphosphate + caffeoyl-CoA | cytoplasm | 6.2.1.12 | Saitoella_complicata@Seq_2076 or Coccidioides_immitis@Seq_2083 or Aspergillus_nidulans@Seq_6278 or yHMPu5000035645_Yarrowia_divulgata@Seq_495 or Neurospora_crassa@Seq_4582 or Xylona_heveae@Seq_7674 or Candida_versatilis@Seq_2066 or Aspergillus_nidulans@Seq_10519 or Botrytis_cinerea@Seq_15110 or Aspergillus_nidulans@Seq_3785 or Fusarium_graminearum@Seq_316 or Coccidioides_immitis@Seq_7777 or Arthrobotrys_oligospora@Seq_1782 or Saitoella_complicata@Seq_6361 or Yarrowia_lipolytica@Seq_2595 or Aspergillus_nidulans@Seq_10195 or Coccidioides_immitis@Seq_4073 or Neurospora_crassa@Seq_8617 or Aspergillus_nidulans@Seq_1691 or Candida_versatilis@Seq_2347 | -
MNXR115598 | (24R,25R)-3alpha,7alpha,12alpha,24-tetrahydroxy-5beta-cholestan-26-oyl-CoA <=> H2O + (24E)-3alpha,7alpha,12alpha-trihydroxy-5beta-cholest-24-en-26-oyl-CoA | cytoplasm | 4.2.1.107 | Stagonospora_nodorum@Seq_9339 | -
"(24R,25R)-3alpha,7alpha,12alpha,24-tetrahydroxy-5beta-cholestanoyl-CoA hydro-lyase [(24E)-3alpha,7alpha,12alpha-trihydroxy-5beta-cholest-24-enoyl-CoA-forming]" | 3alpha,7alpha,12alpha,24-tetrahydroxy-5beta-cholestan-26-oyl-CoA <=> H2O + (24E)-3alpha,7alpha,12alpha-trihydroxy-5beta-cholest-24-en-26-oyl-CoA | cytoplasm | 4.2.1.107 | Sclerotinia_sclerotiorum@Seq_6415 or yHMPu5000034742_Lipomyces_suomiensis@Seq_130 or yHMPu5000034761_Lipomyces_lipofer@Seq_1607 or yHMPu5000035286_Candida_azyma@Seq_421 or Coccidioides_immitis@Seq_4832 or Botrytis_cinerea@Seq_13088 or yHMPu5000035271_Wickerhamomyces_bovis@Seq_2574 or yHMPu5000034631_Martiniozyma_abiesophila@Seq_1134 or yHMPu5000034673_Blastobotrys_nivea@Seq_6419 or Stagonospora_nodorum@Seq_9339 | -
MNXR122929 | H+ + NADH + trans-but-2-enoyl-[acp] => NAD + butanoyl-ACP | cytoplasm | 1.3.1.9 | yHMPu5000034615_Saturnispora_zaruensis@Seq_593 | -
MNXR117280 | apo-4'-lycopenoate => neurosporaxanthin | cytoplasm | - | Arthrobotrys_oligospora@Seq_49 | -
2-methylmaleate hydratase;D-erythro-3-methylmalate hydro-lyase (2-methylmaleate-forming) | H2O + 2-methylmaleate => (2R,3S)-3-methylmalate | cytoplasm | 4.2.1.35 | yHMPu5000034952_Citeromyces_siamensis@Seq_6028 | -
farnesal:D+ oxidoreductase | H2O + NAD + 2-trans,6-trans-Farnesal => 2 H+ + NADH + Farnesoic acid | cytoplasm | 1.2.1.3, 1.2.1.94 | yHMPu5000035268_Wickerhamomyces_hampshirensis@Seq_4803 or yHMPu5000034952_Citeromyces_siamensis@Seq_7735 or yHMPu5000034742_Lipomyces_suomiensis@Seq_3602 | -
MNXR97026 | ATP [cytoplasm] + H2O [cytoplasm] + L-cysteine [extracellular] => ADP [cytoplasm] + H+ [cytoplasm] + L-cysteine [cytoplasm] + phosphate [cytoplasm] | several | 3.6.3.21 | STE6 [YKL209C] or Fusarium_graminearum@Seq_755 | -
MNXR100657 | ATP [cytoplasm] + H2O [cytoplasm] + potassium [extracellular] => ADP [cytoplasm] + H+ [cytoplasm] + phosphate [cytoplasm] + potassium [cytoplasm] | several | 3.6.3.10, 3.6.3.12 | Lipomyces_starkeyi@Seq_1623 | -
L-saccharopine:oxygen oxidoreductase (L-glutamate forming) | H2O + L-saccharopine + oxygen => hydrogen peroxide + L-allysine + L-glutamate | cytoplasm | 1.5.3.18 | yHMPu5000034622_Pichia_occidentalis@Seq_5097 or yHMPu5000034897_Ogataea_glucozyma@Seq_5556 | -
"Geranylgeranyl diphosphate-lyase (fusicocca-2,10(14)-diene-forming)" | geranylgeranyl diphosphate => diphosphate + fusicocca-2,10(14)-diene | cytoplasm | 4.2.3.43 | Stagonospora_nodorum@Seq_9613 | -
MNXR119473 | H+ + NADPH + oxygen + fusicocca-2,10(14)-diene => H2O + NADP(+) + fusicocca-2,10(14)-diene-8beta-ol | cytoplasm | - | Botrytis_cinerea@Seq_3017 or Botrytis_cinerea@Seq_1051 or Coccidioides_immitis@Seq_3773 or Botrytis_cinerea@Seq_10139 | -
"Benzene-1,2,4-triol:oxygen 1,2-oxidoreductase (decyclizing)" | oxygen + benzene-1,2,4-triol => 2 H+ + maleylacetate | cytoplasm | 1.13.11.37 | Sclerotinia_sclerotiorum@Seq_13229 or Aspergillus_nidulans@Seq_8849 or Aspergillus_nidulans@Seq_4429 | -
MNXR116342 | H+ + NADPH + oxygen + 3-chlorophenol => H2O + NADP(+) + 4-chlorocatechol | cytoplasm | 1.14.13.7 | yHMPu5000034998_Cephaloascus_albidus@Seq_577 | -
MNXR116341 | H+ + NADPH + oxygen + 3-chlorophenol => H2O + NADP(+) + 3-chlorocatechol | cytoplasm | 1.14.13.7 | yHMPu5000034998_Cephaloascus_albidus@Seq_577 | -
"4-chlorophenol,DPH:oxygen oxidoreductase (6-hydroxylating)" | H+ + NADPH + oxygen + 4-chlorophenol => H2O + NADP(+) + 4-chlorocatechol | cytoplasm | 1.14.13.20, 1.14.13.7 | Aspergillus_nidulans@Seq_2175 or yHMPu5000034998_Cephaloascus_albidus@Seq_577 | -
(2R)-3-sulfolactate:D+ oxidoreductase | NAD + (R)-3-sulfolactate <=> H+ + NADH + 3-sulfopyruvate | cytoplasm | 1.1.1.337, 1.1.1.37 | Neurospora_crassa@Seq_1783 | -
"quercetin:oxygen 2,3-oxidoreductase (decyclizing)" | oxygen + quercetin => CO + 2-(3,4-dihydroxybenzoyloxy)-4,6-dihydroxybenzoate | cytoplasm | 1.13.11.24 | Aspergillus_nidulans@Seq_6967 or yHMPu5000034669_Blastobotrys_raffinofermentans@Seq_6197 | -
MNXR120869 | NAD + 2-epi-5-epi-valiolone => H+ + NADH + desmethyl gadusol | cytoplasm | - | Saitoella_complicata@Seq_2594 | -
MNXR120616 | H+ + NADPH + oxygen + 3,15-acetyldeoxynivalenol => H2O + NADP(+) + 3,15-diacetylnivalenol | cytoplasm | - | Fusarium_graminearum@Seq_1418 | -
Nitroethane:oxygen oxidoreductase | H2O + oxygen + Ethylnitronate => acetaldehyde + H+ + hydrogen peroxide + Nitrite | cytoplasm | 1.7.3.1 | Stagonospora_nodorum@Seq_5610 | -
MNXR120343 | H+ + NADPH + oxygen + 20-hydroxy-prefusarin => H2O + NADP(+) + 20-hydroxy-13-14 epoxy-prefusarin | cytoplasm | - | Coccidioides_immitis@Seq_6941 | -
Palmitaldehyde:D+ oxidoreductase | H2O + NAD + hexadecanal => 2 H+ + NADH + palmitate | cytoplasm | 1.2.1.3, 1.2.1.48 | yHMPu5000035268_Wickerhamomyces_hampshirensis@Seq_4803 or yHMPu5000034952_Citeromyces_siamensis@Seq_7735 | -
MNXR120269 | H2O + NAD + dodecanal => 2 H+ + laurate + NADH | cytoplasm | 1.2.1.3 | yHMPu5000035268_Wickerhamomyces_hampshirensis@Seq_4803 or yHMPu5000034952_Citeromyces_siamensis@Seq_7735 | -
MNXR120268 | H2O + NAD + decanal => decanoate + 2 H+ + NADH | cytoplasm | 1.2.1.3 | yHMPu5000035268_Wickerhamomyces_hampshirensis@Seq_4803 or yHMPu5000034952_Citeromyces_siamensis@Seq_7735 | -
MNXR95319 | FAD + H+ + 2-methylpropanoyl-CoA => FADH2 + (2E)-2-methylpropenoyl-CoA | cytoplasm | 1.3.99.3 | yHMPu5000034655_Botryozyma_nematodophila@Seq_1262 or Geotrichum_candidum@Seq_6125 or yHMPu5000034655_Botryozyma_nematodophila@Seq_5992 | -
MNXR123705 | H+ + NADPH + cholesta-5,7,24-trien-3beta-ol => NADP(+) + cholesta-5,24-dien-3beta-ol | cytoplasm | 1.3.1.21 | Saitoella_complicata@Seq_1231 | -
cholesterol:DP+ Delta24-oxidoreductase | H+ + NADPH + cholesta-5,24-dien-3beta-ol => NADP(+) + cholesterol | cytoplasm | 1.3.1.72 | Stagonospora_nodorum@Seq_9903 or Saitoella_complicata@Seq_1511 or Stagonospora_nodorum@Seq_9640 or Lipomyces_starkeyi@Seq_5712 | -
R07048 | H+ + NADPH + oxygen + (5Z,8Z,11Z,14Z)-eicosatetraenoate => H2O + NADP(+) + 14,15-epoxy-(5Z,8Z,11Z)-eicosatrienoate | cytoplasm | 1.14.13.-, 1.14.14.1 | Aspergillus_nidulans@Seq_2922 or Saitoella_complicata@Seq_2744 or Stagonospora_nodorum@Seq_4129 or Botrytis_cinerea@Seq_7331 or Aspergillus_nidulans@Seq_3801 or Stagonospora_nodorum@Seq_11395 or Sporopachydermia_quercuum@Seq_5820 or Fusarium_graminearum@Seq_3680 or yHMPu5000034742_Lipomyces_suomiensis@Seq_5736 or Stagonospora_nodorum@Seq_1625 or Stagonospora_nodorum@Seq_7114 or Stagonospora_nodorum@Seq_3885 or Neurospora_crassa@Seq_6565 or Neurospora_crassa@Seq_1100 or Aspergillus_nidulans@Seq_10273 | -
R07050 | H+ + NADPH + oxygen + (5Z,8Z,11Z,14Z)-eicosatetraenoate => H2O + NADP(+) + 11,12-epoxy-(5Z,8Z,14Z)-eicosatrienoate | cytoplasm | 1.14.13.-, 1.14.14.1 | Aspergillus_nidulans@Seq_2922 or Saitoella_complicata@Seq_2744 or Stagonospora_nodorum@Seq_239 or Stagonospora_nodorum@Seq_4129 or Botrytis_cinerea@Seq_2988 or Botrytis_cinerea@Seq_4471 or Stagonospora_nodorum@Seq_2787 or Stagonospora_nodorum@Seq_11426 or Botrytis_cinerea@Seq_7331 or Aspergillus_nidulans@Seq_3801 or Stagonospora_nodorum@Seq_12086 or Aspergillus_nidulans@Seq_7408 or yHMPu5000034754_Lipomyces_arxii@Seq_5516 or Botrytis_cinerea@Seq_11070 or Stagonospora_nodorum@Seq_11395 or Sporopachydermia_quercuum@Seq_5820 or Fusarium_graminearum@Seq_3680 or yHMPu5000034742_Lipomyces_suomiensis@Seq_5736 or Stagonospora_nodorum@Seq_1625 or Stagonospora_nodorum@Seq_7114 or Stagonospora_nodorum@Seq_3885 or Neurospora_crassa@Seq_6565 or Neurospora_crassa@Seq_1100 or Fusarium_graminearum@Seq_9970 or yHMPu5000034760_Lipomyces_kononenkoae@Seq_4105 or Aspergillus_nidulans@Seq_10273 | -
R07051 | H+ + NADPH + oxygen + (5Z,8Z,11Z,14Z)-eicosatetraenoate => H2O + NADP(+) + 8,9-epoxy-(5Z,11Z,14Z)-eicosatrienoate | cytoplasm | 1.14.13.-, 1.14.14.1 | Aspergillus_nidulans@Seq_2922 or Saitoella_complicata@Seq_2744 or Stagonospora_nodorum@Seq_4129 or Botrytis_cinerea@Seq_7331 or Aspergillus_nidulans@Seq_3801 or Stagonospora_nodorum@Seq_11395 or Sporopachydermia_quercuum@Seq_5820 or Fusarium_graminearum@Seq_3680 or yHMPu5000034742_Lipomyces_suomiensis@Seq_5736 or Stagonospora_nodorum@Seq_1625 or Stagonospora_nodorum@Seq_7114 or Stagonospora_nodorum@Seq_3885 or Neurospora_crassa@Seq_6565 or Neurospora_crassa@Seq_1100 or Aspergillus_nidulans@Seq_10273 | -
R07052 | H+ + NADPH + oxygen + (5Z,8Z,11Z,14Z)-eicosatetraenoate => H2O + NADP(+) + 5,6-epoxy-(8Z,11Z,14Z)-eicosatrienoate | cytoplasm | 1.14.13.-, 1.14.14.1 | Aspergillus_nidulans@Seq_2922 or Saitoella_complicata@Seq_2744 or Stagonospora_nodorum@Seq_4129 or Botrytis_cinerea@Seq_7331 or Aspergillus_nidulans@Seq_3801 or Stagonospora_nodorum@Seq_11395 or Sporopachydermia_quercuum@Seq_5820 or Fusarium_graminearum@Seq_3680 or yHMPu5000034742_Lipomyces_suomiensis@Seq_5736 or Stagonospora_nodorum@Seq_1625 or Stagonospora_nodorum@Seq_7114 or Stagonospora_nodorum@Seq_3885 or Neurospora_crassa@Seq_6565 or Neurospora_crassa@Seq_1100 or Aspergillus_nidulans@Seq_10273 | -
R03088 | H+ + NADH + oxygen + 17beta-estradiol => H2O + NAD + 2-hydroxy-17beta-estradiol | cytoplasm | 1.14.14.1 | yHMPu5000034742_Lipomyces_suomiensis@Seq_5736 or Stagonospora_nodorum@Seq_1491 or Stagonospora_nodorum@Seq_1625 or Neurospora_crassa@Seq_6565 or Neurospora_crassa@Seq_1100 | -
R03090 | H+ + NADPH + oxygen + 17beta-estradiol => H2O + NADP(+) + 2-hydroxy-17beta-estradiol | cytoplasm | 1.14.14.1 | yHMPu5000034742_Lipomyces_suomiensis@Seq_5736 or Stagonospora_nodorum@Seq_1491 or Stagonospora_nodorum@Seq_1625 or Neurospora_crassa@Seq_6565 or Neurospora_crassa@Seq_1100 | -
R09416 | H+ + NADPH + oxygen + 7,12-dimethyltetraphene => H2O + NADP(+) + 1a,11b-Dihydro-4,9-dimethylbenz[a]anthra[3,4-b]oxirene | cytoplasm | 1.14.14.1 | yHMPu5000034742_Lipomyces_suomiensis@Seq_5736 or Stagonospora_nodorum@Seq_1491 or Stagonospora_nodorum@Seq_1625 or Neurospora_crassa@Seq_6565 or Neurospora_crassa@Seq_1100 | -
microsomal epoxide hydrolase | H2O + 1a,11b-Dihydro-4,9-dimethylbenz[a]anthra[3,4-b]oxirene <=> trans-3,4-Dihydro-3,4-dihydroxy-7,12-dimethylbenz[a]anthracene | cytoplasm | 3.3.2.9 | Stagonospora_nodorum@Seq_261 or Stagonospora_nodorum@Seq_3998 or Xylona_heveae@Seq_3776 or Fusarium_graminearum@Seq_1445 or Arthrobotrys_oligospora@Seq_10682 or Fusarium_graminearum@Seq_4714 or Stagonospora_nodorum@Seq_11482 or Aspergillus_nidulans@Seq_2036 or Neurospora_crassa@Seq_10575 or yHMPu5000034760_Lipomyces_kononenkoae@Seq_2474 or Lachancea_waltii@Seq_2000 or Lachancea_waltii@Seq_89 or Lachancea_meyersii@Seq_3737 or Aspergillus_nidulans@Seq_4588 or yHMPu5000034749_Lipomyces_mesembrius@Seq_6056 | -
R09442 | H+ + NADPH + oxygen + 7,12-dimethyltetraphene => H2O + NADP(+) + 7,12-Dimethylbenz[a]anthracene 5,6-oxide | cytoplasm | 1.14.14.1 | yHMPu5000034742_Lipomyces_suomiensis@Seq_5736 or Stagonospora_nodorum@Seq_1625 or Stagonospora_nodorum@Seq_1491 or Stagonospora_nodorum@Seq_11395 or Sporopachydermia_quercuum@Seq_5820 or Fusarium_graminearum@Seq_3680 or Aspergillus_nidulans@Seq_3801 or Stagonospora_nodorum@Seq_7114 or Neurospora_crassa@Seq_6565 or Neurospora_crassa@Seq_1100 | -
DH:phylloquinone oxidoreductase | H+ + NADH + phylloquinone <=> NAD + phylloquinol | cytoplasm | 1.6.5.2 | yHMPu5000034876_Tetrapisispora_iriomotensis@Seq_2111 or yHAB160_Kazachstania_kunashirensis@Seq_5081 or yHMPu5000034625_Pichia_kudriavzevii@Seq_1909 or Pichia_membranifaciens@Seq_2801 or yHMPu5000026152_Torulaspora_franciscae@Seq_4415 or yHMPu5000034760_Lipomyces_kononenkoae@Seq_6927 or yHAB160_Kazachstania_kunashirensis@Seq_1993 or Yarrowia_lipolytica@Seq_4043 or yHMPu5000034876_Tetrapisispora_iriomotensis@Seq_3364 or Candida_versatilis@Seq_2453 or yHMPu5000034673_Blastobotrys_nivea@Seq_8493 or Scheffersomyces_stipitis@Seq_4600 or yHMPu5000026145_Ambrosiozyma_vanderkliftii@Seq_1502 or yHMPu5000041818_Magnusiomyces_tetrasperma@Seq_1994 or yHMPu5000035643_Yarrowia_bubula@Seq_6077 or yHAB166_Kazachstania_yakushimaensis@Seq_5263 or yHMPu5000034632_Candida_athensensis@Seq_2717 or Nakaseomyces_castellii@Seq_2298 or yHMPu5000034876_Tetrapisispora_iriomotensis@Seq_1958 or Saccharomycopsis_malanga@Seq_5555 or Saccharomycopsis_malanga@Seq_2907 or yHMPu5000034876_Tetrapisispora_iriomotensis@Seq_2922 or yHMPu5000041678_Debaryomyces_prosopidis@Seq_1091 or Candida_versatilis@Seq_4582 or yHMPu5000034654_Aciculoconidium_aculeatum@Seq_2113 or yHMPu5000034946_Ambrosiozyma_oregonensis@Seq_198 or Ambrosiozyma_monospora@Seq_3379 or Ascoidea_rubescens@Seq_2171 or yHMPu5000034950_Citeromyces_hawaiiensis@Seq_33 or yHMPu5000035274_Wickerhamomyces_alni@Seq_4536 or Saprochaete_clavata@Seq_1959 or yHMPu5000034876_Tetrapisispora_iriomotensis@Seq_4287 or Saccharomycopsis_malanga@Seq_4209 or yHMPu5000034978_Cyberlindnera_mrakii@Seq_3871 or yHMPu5000035633_Candida_hispaniensis@Seq_1152 or yHMPu5000026256_Zygotorulaspora_mrakii@Seq_2867 or yHMPu5000035686_Cyberlindnera_saturnus@Seq_4488 or Tetrapisispora_blattae@Seq_1244 or yHMPu5000034947_Ambrosiozyma_philentoma@Seq_2469 or yHMPu5000034754_Lipomyces_arxii@Seq_4362 or yHMPu5000034631_Martiniozyma_abiesophila@Seq_463 or yHAB160_Kazachstania_kunashirensis@Seq_5053 or Candida_sojae@Seq_554 or yHMPu5000035645_Yarrowia_divulgata@Seq_2307 or yHMPu5000034866_Zygosaccharomyces_bisporus@Seq_2599 or yHMPu5000034655_Botryozyma_nematodophila@Seq_8714 or yHMPu5000034901_Ogataea_methylivora@Seq_1975 or Candida_sojae@Seq_273 or yHAB133_Kazachstania_unispora@Seq_1191 or yHMPu5000035639_Wickerhamomyces_canadensis@Seq_1825 or Candida_succiphila@Seq_22 or Zygosaccharomyces_bailii@Seq_1042 or Lipomyces_starkeyi@Seq_6666 or yHMPu5000041818_Magnusiomyces_tetrasperma@Seq_7557 or yHMPu5000034946_Ambrosiozyma_oregonensis@Seq_4665 or Yarrowia_lipolytica@Seq_2497 or Lodderomyces_elongisporus@Seq_3647 or yHAB166_Kazachstania_yakushimaensis@Seq_1814 or Candida_sojae@Seq_194 or yHMPu5000041743_Candida_hawaiiana@Seq_3893 or yHMPu5000034635_Nadsonia_fulvescens@Seq_5735 or Nadsonia_fulvescens_var_elongata@Seq_5036 or Nakaseomyces_nivariensis@Seq_3760 | -
R03089 | H+ + NADPH + oxygen + 17beta-estradiol => H2O + NADP(+) + estriol | cytoplasm | 1.14.14.1 | Stagonospora_nodorum@Seq_1625 or Stagonospora_nodorum@Seq_11395 or Sporopachydermia_quercuum@Seq_5820 or Fusarium_graminearum@Seq_3680 or yHMPu5000034742_Lipomyces_suomiensis@Seq_5736 or Aspergillus_nidulans@Seq_3801 or Stagonospora_nodorum@Seq_7114 or Stagonospora_nodorum@Seq_1491 or Neurospora_crassa@Seq_6565 or Neurospora_crassa@Seq_1100 | -
"naphthalene, DPH:oxygen oxidoreductase (RH-hydroxylating or -epoxidizing)" | H+ + NADPH + oxygen + naphthalene => H2O + NADP(+) + (1R,2S)-naphthalene 1,2-oxide | cytoplasm | 1.14.13.-, 1.14.14.1 | Stagonospora_nodorum@Seq_1625 or Fusarium_graminearum@Seq_714 or Stagonospora_nodorum@Seq_2919 or Fusarium_graminearum@Seq_3536 or Fusarium_graminearum@Seq_3680 or Fusarium_graminearum@Seq_8792 or Stagonospora_nodorum@Seq_783 or Fusarium_graminearum@Seq_5397 or Stagonospora_nodorum@Seq_11395 or Sporopachydermia_quercuum@Seq_5820 or yHMPu5000034742_Lipomyces_suomiensis@Seq_5736 or Saitoella_complicata@Seq_2744 or Aspergillus_nidulans@Seq_3801 or Stagonospora_nodorum@Seq_7114 or Stagonospora_nodorum@Seq_3885 or Stagonospora_nodorum@Seq_1491 or Neurospora_crassa@Seq_6565 or Neurospora_crassa@Seq_1100 | -
"(1R,2S)-naphthalene 1,2-oxide hydrolase" | H2O + (1R,2S)-naphthalene 1,2-oxide <=> 1,2-dihydronaphthalene-1,2-diol | cytoplasm | 3.3.2.9 | Stagonospora_nodorum@Seq_261 or Stagonospora_nodorum@Seq_3998 or Xylona_heveae@Seq_3776 or Fusarium_graminearum@Seq_1445 or Arthrobotrys_oligospora@Seq_10682 or Fusarium_graminearum@Seq_4714 or Stagonospora_nodorum@Seq_11482 or Aspergillus_nidulans@Seq_2036 or Neurospora_crassa@Seq_10575 or yHMPu5000034760_Lipomyces_kononenkoae@Seq_2474 or Lachancea_waltii@Seq_2000 or Lachancea_waltii@Seq_89 or Lachancea_meyersii@Seq_3737 or Aspergillus_nidulans@Seq_4588 or yHMPu5000034749_Lipomyces_mesembrius@Seq_6056 | -
"(1S,2R)-naphthalene 1,2-oxide hydrolase" | H2O + (1S,2R)-Naphthalene 1,2-oxide <=> 1,2-dihydronaphthalene-1,2-diol | cytoplasm | 3.3.2.9 | Stagonospora_nodorum@Seq_261 or Stagonospora_nodorum@Seq_3998 or Xylona_heveae@Seq_3776 or Fusarium_graminearum@Seq_1445 or Arthrobotrys_oligospora@Seq_10682 or Fusarium_graminearum@Seq_4714 or Stagonospora_nodorum@Seq_11482 or Aspergillus_nidulans@Seq_2036 or Neurospora_crassa@Seq_10575 or yHMPu5000034760_Lipomyces_kononenkoae@Seq_2474 or Lachancea_waltii@Seq_2000 or Lachancea_waltii@Seq_89 or Lachancea_meyersii@Seq_3737 or Aspergillus_nidulans@Seq_4588 or yHMPu5000034749_Lipomyces_mesembrius@Seq_6056 | -
"Naphthalene, DPH:oxygen oxidoreductase (RH-hydroxylating or -epoxidizing)" | H+ + NADPH + oxygen + naphthalene => H2O + NADP(+) + (1S,2R)-Naphthalene 1,2-oxide | cytoplasm | 1.14.13.-, 1.14.14.1 | Stagonospora_nodorum@Seq_1625 or Fusarium_graminearum@Seq_714 or Saitoella_complicata@Seq_2744 or Stagonospora_nodorum@Seq_2919 or Fusarium_graminearum@Seq_3536 or Fusarium_graminearum@Seq_3680 or Fusarium_graminearum@Seq_8792 or Stagonospora_nodorum@Seq_783 or Fusarium_graminearum@Seq_5397 or Stagonospora_nodorum@Seq_11395 or Sporopachydermia_quercuum@Seq_5820 or yHMPu5000034742_Lipomyces_suomiensis@Seq_5736 or Aspergillus_nidulans@Seq_3801 or Stagonospora_nodorum@Seq_7114 or Stagonospora_nodorum@Seq_3885 or Stagonospora_nodorum@Seq_1491 or Neurospora_crassa@Seq_6565 or Neurospora_crassa@Seq_1100 | -
(S)-3-hydroxydodecanoyl-CoA:D+ oxidoreductase | NAD + (R)-3-hydroxylauroyl-CoA <=> H+ + NADH + 3-oxolauroyl-CoA | cytoplasm | 1.1.1.211, 1.1.1.35 | yHMPu5000034635_Nadsonia_fulvescens@Seq_2608 or Candida_versatilis@Seq_3576 or yHMPu5000035677_Kodamaea_ohmeri@Seq_944 | -
(S)-hydroxyoctanoyl-CoA:D+ oxidoreductase | NAD + (3S)-hydroxyoctanoyl-CoA <=> H+ + NADH + 3-oxooctanoyl-CoA | cytoplasm | 1.1.1.211, 1.1.1.35 | yHMPu5000034635_Nadsonia_fulvescens@Seq_2608 or Candida_versatilis@Seq_3576 or yHMPu5000035677_Kodamaea_ohmeri@Seq_944 | -
(S)-3-Hydroxydodecanoyl-CoA hydro-lyase | (R)-3-hydroxylauroyl-CoA <=> H2O + trans-dodec-2-enoyl-CoA | cytoplasm | 4.2.1.17, 4.2.1.74 | yHMPu5000034661_Dipodascus_albidus@Seq_3608 or Aspergillus_nidulans@Seq_3403 or Aspergillus_nidulans@Seq_2088 or Coccidioides_immitis@Seq_5473 or Aspergillus_nidulans@Seq_8344 or yHMPu5000034999_Cephaloascus_fragrans@Seq_3823 or Babjeviella_inositovora@Seq_4263 or Stagonospora_nodorum@Seq_6426 or yHMPu5000035665_Middelhovenomyces_tepae@Seq_2829 or yHMPu5000034655_Botryozyma_nematodophila@Seq_2449 or Alloascoidea_hylecoeti@Seq_8346 or yHMPu5000035677_Kodamaea_ohmeri@Seq_944 | -
(S)-Hydroxyoctanoyl-CoA hydro-lyase | (3S)-hydroxyoctanoyl-CoA <=> H2O + trans-oct-2-enoyl-CoA | cytoplasm | 4.2.1.17, 4.2.1.74 | yHMPu5000034661_Dipodascus_albidus@Seq_3608 or Aspergillus_nidulans@Seq_3403 or Aspergillus_nidulans@Seq_2088 or Coccidioides_immitis@Seq_5473 or Aspergillus_nidulans@Seq_8344 or yHMPu5000034999_Cephaloascus_fragrans@Seq_3823 or Babjeviella_inositovora@Seq_4263 or Stagonospora_nodorum@Seq_6426 or yHMPu5000035665_Middelhovenomyces_tepae@Seq_2829 or yHMPu5000034655_Botryozyma_nematodophila@Seq_2449 or Alloascoidea_hylecoeti@Seq_8346 or yHMPu5000035677_Kodamaea_ohmeri@Seq_944 | -
"(24R,25R)-3alpha,7alpha,24-trihydroxy-5beta-cholestanoyl-CoA hydro-lyase [(24E)-3alpha,7alpha-Dihydroxy-5beta-cholest-24-enoyl-CoA-forming]" | H2O + (24E)-3alpha,7alpha-dihydroxy-5beta-cholest-24-en-26-oyl-CoA <=> 3alpha,7alpha,24-trihydroxy-5beta-cholestan-26-oyl-CoA | cytoplasm | 4.2.1.107 | Sclerotinia_sclerotiorum@Seq_6415 or yHMPu5000034742_Lipomyces_suomiensis@Seq_130 or yHMPu5000034761_Lipomyces_lipofer@Seq_1607 or yHMPu5000035286_Candida_azyma@Seq_421 or Coccidioides_immitis@Seq_4832 or Botrytis_cinerea@Seq_13088 or yHMPu5000035271_Wickerhamomyces_bovis@Seq_2574 or yHMPu5000034631_Martiniozyma_abiesophila@Seq_1134 or yHMPu5000034673_Blastobotrys_nivea@Seq_6419 or Stagonospora_nodorum@Seq_9339 | -
geranylgeranyl-diphosphate:geranylgeranyl-diphosphate geranylgeranyltransferase (15-cis-phytoene forming) | 2 geranylgeranyl diphosphate => 2 diphosphate + 15-cis-phytoene | cytoplasm | 2.5.1.32 | Arthrobotrys_oligospora@Seq_49 | -
"3-methylbutanoyl-CoA:electron-transfer flavoprotein 2,3-oxidoreductase" | FADH2 + 3-methylbut-2-enoyl-CoA <=> FAD + H+ + 3-methylbutanoyl-CoA | cytoplasm | 1.3.8.4, 1.3.8.7, 1.3.99.10 | Stagonospora_nodorum@Seq_5610 or Metschnikowia_bicuspidata@Seq_3769 or Aspergillus_nidulans@Seq_1543 or Nadsonia_fulvescens_var_elongata@Seq_2140 or Coccidioides_immitis@Seq_3878 or Arthrobotrys_oligospora@Seq_7788 or yHMPu5000034681_Blastobotrys_americana@Seq_1769 or Saitoella_complicata@Seq_2217 or Coccidioides_immitis@Seq_301 or Stagonospora_nodorum@Seq_3832 or Hanseniaspora_valbyensis@Seq_3673 or Metschnikowia_hamakuensis@Seq_1285 or Stagonospora_nodorum@Seq_3874 or Stagonospora_nodorum@Seq_11272 | -
D-dependent threonine 4-phosphate dehydrogenase | 4-(phosphonooxy)-L-threonine + NAD <=> H+ + NADH + (2S)-2-amino-3-oxo-4-(phosphonooxy)butanoate | cytoplasm | 1.1.1.262 | yHMPu5000034754_Lipomyces_arxii@Seq_2978 or Lipomyces_starkeyi@Seq_1313 or yHMPu5000034761_Lipomyces_lipofer@Seq_5839 | -
R07406 | H+ + (2S)-2-amino-3-oxo-4-(phosphonooxy)butanoate => CO2 + 3-amino-2-oxopropyl phosphate | cytoplasm | 1.1.1.262 | yHMPu5000034754_Lipomyces_arxii@Seq_2978 or Lipomyces_starkeyi@Seq_1313 or yHMPu5000034761_Lipomyces_lipofer@Seq_5839 | -
"2-Carboxy-2,5-dihydro-5-oxofuran-2-acetate lyase (decyclizing)" | 2-(carboxymethyl)-5-oxo-2,5-dihydro-2-furoate => H+ + 3-carboxy-cis,cis-muconate | cytoplasm | 5.5.1.2 | Aspergillus_nidulans@Seq_7811 | -
"1,4-(1,3;1,4)-beta-D-glucan 4-glucanohydrolase" | H2O [cytoplasm] + (1,4-beta-D-glucosyl)n [extracellular] => beta-cellobiose [cytoplasm] + (1,4-beta-D-glucosyl)n [cytoplasm] | several | 3.2.1.91 | Arthrobotrys_oligospora@Seq_5766 or Arthrobotrys_oligospora@Seq_2615 or Arthrobotrys_oligospora@Seq_7226 or Stagonospora_nodorum@Seq_9808 or Neurospora_crassa@Seq_2034 or Neurospora_crassa@Seq_7170 or Arthrobotrys_oligospora@Seq_11278 or Neurospora_crassa@Seq_7396 | -
MNXR96760 | beta-cellobiose [cytoplasm] <=> beta-cellobiose [extracellular] | several | - | - | -
4-Carboxymuconolactone carboxy-lyase | H+ + 2-(carboxymethyl)-5-oxo-2,5-dihydro-2-furoate => CO2 + (4,5-dihydro-5-oxofuran-2-yl)-acetate | cytoplasm | 4.1.1.44 | yHMPu5000034760_Lipomyces_kononenkoae@Seq_5522 | -
4-carboxymethylbut-3-en-4-olide enol-lactonohydrolase | H2O + (4,5-dihydro-5-oxofuran-2-yl)-acetate => H+ + 3-oxoadipate | cytoplasm | 3.1.1.24 | yHMPu5000034671_Blastobotrys_peoriensis@Seq_2731 | -
retinal:D+ oxidoreductase | H2O + NAD + 9-cis-retinal <=> 2 H+ + NADH + 9-cis-retinoate | cytoplasm | 1.2.1.36 | Tetrapisispora_blattae@Seq_2449 | -
"3-hydroxyphenylacetate,DPH:oxygen oxidoreductase (6-hydroxylating)" | H+ + NADPH + oxygen + 3-hydroxyphenylacetate => H2O + NADP(+) + homogentisate | cytoplasm | 1.14.13.63 | yHMPu5000034742_Lipomyces_suomiensis@Seq_1902 or Stagonospora_nodorum@Seq_1491 | -
retinal:oxygen oxidoreductase | H2O + oxygen + 9-cis-retinal => H+ + hydrogen peroxide + 9-cis-retinoate | cytoplasm | 1.2.3.1, 1.2.3.11 | yHMPu5000034918_Nakazawaea_holstii@Seq_5765 | -
"L-gulono-1,4-lactone:oxygen 2-oxidoreductase" | H+ + hydrogen peroxide + 5-(1,2-dihydroxyethyl)-4-hydroxyoxolane-2,3-dione <=> oxygen + L-gulono-1,4-lactone | cytoplasm | 1.1.3.8 | Fusarium_graminearum@Seq_9095 | -
"L-gulono-1,4-lactone:oxygen 3-oxidoreductase" | oxygen + L-gulono-1,4-lactone => hydrogen peroxide + ascorbate | cytoplasm | 1.1.3.8 | Fusarium_graminearum@Seq_9095 | -
"L-Gulono-1,4-lactone lactonohydrolase" | H2O + L-gulono-1,4-lactone => H+ + L-gulonate | cytoplasm | 3.1.1.17, 3.1.1.25 | yHMPu5000035242_Zygoascus_ofunaensis@Seq_615 or Candida_versatilis@Seq_1111 or Fusarium_graminearum@Seq_2320 or Fusarium_graminearum@Seq_6801 or Botrytis_cinerea@Seq_8904 or yHMPu5000034660_Diddensiella_caesifluorescens@Seq_5052 or yHMPu5000034749_Lipomyces_mesembrius@Seq_490 or Candida_versatilis@Seq_4461 | -
L-Gulonate:D+ 3-oxidoreductase | NAD + L-gulonate <=> H+ + NADH + 3-dehydro-L-gulonate | cytoplasm | 1.1.1.45 | Fusarium_graminearum@Seq_432 | -
L-gulonate:D+ 5-oxidoreductase | NAD + L-gulonate => H+ + NADH + D-fructuronate | cytoplasm | 1.1.1.380 | Stagonospora_nodorum@Seq_9319 | -
D-Mannonate:D+ 5-oxidoreductase | NAD + D-mannonate <=> H+ + NADH + D-fructuronate | cytoplasm | 1.1.1.57 | Wickerhamiella_domercqiae@Seq_1584 | -
MNXR118642 | H+ + NADPH + D-fructuronate => NADP(+) + D-mannonate | cytoplasm | - | yHMPu5000035675_Kregervanrija_fluxuum@Seq_5793 or yHMPu5000041822_Dipodascus_geniculatus@Seq_921 | -
D-glucosamine-6-phosphate aminohydrolase (ketol isomerizing);D-glucosamine-6-phosphate ketol-isomerase(deaminating) | ammonium + D-fructofuranose 6-phosphate <=> H2O + D-glucosamine 6-phosphate | cytoplasm | 3.5.99.6 | Metschnikowia_borealis@Seq_144 or Stagonospora_nodorum@Seq_12130 | -
(S)-dihydroorotate:quinone oxidoreductase | (S)-dihydroorotate [cytoplasm] + ubiquinone-6 [mitochondrion] <=> orotate [cytoplasm] + ubiquinol-6 [mitochondrion] | several | 1.3.5.2 | yHMPu5000035244_Candida_incommunis@Seq_706 or yHMPu5000035279_Tortispora_starmeri@Seq_4527 or Scheffersomyces_stipitis@Seq_247 or Lipomyces_starkeyi@Seq_8757 or yHMPu5000035674_Kregervanrija_delftensis@Seq_4398 or Kuraishia_capsulata@Seq_147 | -
NADH:ubiquinone oxidoreductase(with proton pump) | 2.1394 H+ [mitochondrion] + NADH [cytoplasm] + ubiquinone-6 [mitochondrion] => 1.1394 H+ [cytoplasm] + NAD [cytoplasm] + ubiquinol-6 [mitochondrion] | several | 7.1.1.2 | - | -
MNXR115392 | H2O + inulin => 2 D-fructose | extracellular | 3.2.1.7 | - | -
MNXR121148 | H+ + NADH + D-erythrulose <=> NAD + erythritol | cytoplasm | - | - | -
TRANS-RXNAVI-26524.ce.brachyexp.ERYTHRITOL_ERYTHRITOL | H+ [cytoplasm] + erythritol [cytoplasm] <=> H+ [extracellular] + erythritol [extracellular] | several | - | - | -
ATP:D-erythrulose 4-phosphotransferase | ATP + D-erythrulose => ADP + H+ + D-erythrulose 4-phosphate | cytoplasm | 2.7.1.210 | - | -
MNXR118188 | H+ + NADPH + oxygen + ethylamine => acetaldehyde + ammonium + H2O + NADP(+) | cytoplasm | - | - | -
Ethylamine transport in via proton symport | H+ [cytoplasm] + ethylamine [cytoplasm] <=> H+ [extracellular] + ethylamine [extracellular] | several | - | - | -
TRANS-RXNAVI-26524.ce.brachyexp.MANNITOL_MANNITOL | H+ [cytoplasm] + Mannitol [cytoplasm] <=> H+ [extracellular] + Mannitol [extracellular] | several | - | - | -
ATP:N-acetyl-D-glucosamine 6-phosphotransferase | ATP [cytoplasm] + N-Acetyl-D-glucosamine [extracellular] => ADP [cytoplasm] + H+ [cytoplasm] + N-acetyl-D-glucosamine 6-phosphate [cytoplasm] | several | 2.7.1.59 | - | -
N-Acetyl-D-glucosamine-6-phosphate amidohydrolase | H2O + N-acetyl-D-glucosamine 6-phosphate => acetate + D-glucosamine 6-phosphate | cytoplasm | 3.5.1.25 | yHMPu5000034673_Blastobotrys_nivea@Seq_8679 or Metschnikowia_bowlesiae@Seq_2683 or Stagonospora_nodorum@Seq_3042 | -
nitrite transport via diffusion (extracellular to periplasm) | Nitrite [extracellular] => Nitrite [cytoplasm] | several | - | - | -
glutarate-semialdehyde:NAD+ oxidoreductase | H2O + NAD + 5-oxopentanoate => 2 H+ + NADH + glutarate | cytoplasm | 1.2.1.20 | - | -
r_5219 | 2 H2O + NAD + L-1-piperideine-6-carboxylate => H+ + L-2-aminoadipate + NADH | cytoplasm | 1.2.1.31 | - | -
Propane-1,2-diol transport via proton symport | H+ [cytoplasm] + propane-1,2-diol [cytoplasm] <=> H+ [extracellular] + propane-1,2-diol [extracellular] | several | - | - | -
D-gluconate:NADP+ 2-oxidoreductase | H+ + NADPH + 2-dehydro-D-gluconate => NADP(+) + D-gluconate | cytoplasm | 1.1.1.215 | - | -
2-ketogluconate transporter | H+ [cytoplasm] + 2-dehydro-D-gluconate [cytoplasm] <=> H+ [extracellular] + 2-dehydro-D-gluconate [extracellular] | several | - | - | -
deoxyhypusine synthase, cytosolic/mitochondrial | H2O [cytoplasm] + spermidine [cytoplasm] + ubiquinone-6 [mitochondrion] => 4-aminobutanal [cytoplasm] + trimethylenediamine [cytoplasm] + ubiquinol-6 [mitochondrion] | several | 2.5.1.46 | DYS1 [YHR068W] | -
primary-amine oxidase | H2O + oxygen + trimethylenediamine => 3-aminopropanal + ammonium + hydrogen peroxide | cytoplasm | 1.4.3.21, 1.4.3.22 | yHMPu5000034635_Nadsonia_fulvescens@Seq_2181 or Metschnikowia_matae_maris@Seq_454 or yHMPu5000035687_Cyberlindnera_suaveolens@Seq_1178 or Fusarium_graminearum@Seq_11028 or yHMPu5000041840_Candida_wancherniae@Seq_3955 or yHMPu5000035675_Kregervanrija_fluxuum@Seq_1536 or yHMPu5000035703_Cyberlindnera_americana@Seq_3465 or Metschnikowia_matae_maris@Seq_5692 or yHMPu5000035268_Wickerhamomyces_hampshirensis@Seq_5792 or Botrytis_cinerea@Seq_16078 or Metschnikowia_bicuspidata@Seq_1748 or Metschnikowia_matae@Seq_6718 or Metschnikowia_matae@Seq_1829 or Metschnikowia_bicuspidata@Seq_2201 or Fusarium_graminearum@Seq_9299 or Spathaspora_hagerdaliae@Seq_3017 or Stagonospora_nodorum@Seq_7372 or Metschnikowia_dekortum@Seq_4089 or yHMPu5000035011_Candida_pyralidae@Seq_1410 or Metschnikowia_ipomoeae@Seq_2058 or Kluyveromyces_lactis@Seq_1820 or Babjeviella_inositovora@Seq_3257 or Metschnikowia_ipomoeae@Seq_5638 or yHMPu5000034631_Martiniozyma_abiesophila@Seq_11347 or yHMPu5000035279_Tortispora_starmeri@Seq_3623 | -
spermidine excretion | spermidine [cytoplasm] => spermidine [extracellular] | several | - | TPO5 [YKL174C] | - Closed in the default model.
spermidine transport | H+ [cytoplasm] + spermidine [extracellular] <=> H+ [extracellular] + spermidine [cytoplasm] | several | - | AGP2 [YBR132C] or DUR3 [YHL016C] or GNP1 [YDR508C] or TPO1 [YLL028W] or TPO4 [YOR273C] | -
spermidine transport | H+ [vacuole] + spermidine [cytoplasm] <=> H+ [cytoplasm] + spermidine [vacuole] | several | - | TPO1 [YLL028W] or TPO4 [YOR273C] | -
spermidine:(acceptor) oxidoreductase | H2O + oxygen + spermidine => 4-aminobutanal + hydrogen peroxide + trimethylenediamine | cytoplasm | 1.5.3.14, 1.5.99.6 | Yarrowia_deformans@Seq_1984 or Lipomyces_starkeyi@Seq_6477 or Aspergillus_nidulans@Seq_5842 or Schizosaccharomyces_pombe@Seq_4195 or Fusarium_graminearum@Seq_5237 | -
pyridoxamine kinase | ATP + pyridoxamine => ADP + H+ + pyridoxamine 5'-phosphate | cytoplasm | - | - | -
pyridoxamine phosphatase | H2O + pyridoxamine 5'-phosphate => phosphate + pyridoxamine | cytoplasm | - | - | -
palmitoyl-CoA hydrolase | H2O + trans-2,cis-9-octadecadienoyl-CoA => CoA + H+ + (9Z,12Z)-octadecadienoate | cytoplasm | 3.1.2.-, 3.1.2.2 | - | -
long-chain-fatty-acid---CoA ligase | ATP + CoA + (9Z,12Z)-octadecadienoate => AMP + diphosphate + trans-2,cis-9-octadecadienoyl-CoA | cytoplasm | 6.2.1.3 | - | -
linoleate:oxygen (8R)-oxidoreductase | oxygen + (9Z,12Z)-octadecadienoate => (8R,9Z,12Z)-8-hydroperoxyoctadeca-9,12-dienoate | cytoplasm | 1.13.11.60 | Arthrobotrys_oligospora@Seq_7505 or Arthrobotrys_oligospora@Seq_3449 | -
Palmitoyl-CoA:retinol O-acyltransferase | palmitoyl-CoA + all-trans-retinol => CoA + all-trans-retinyl hexadecanoate | cytoplasm | 2.3.1.76 | Wickerhamiella_domercqiae@Seq_1990 or Arxula_adeninivorans@Seq_4391 or yHMPu5000034952_Citeromyces_siamensis@Seq_443 or yHMPu5000034952_Citeromyces_siamensis@Seq_4066 | -
retinyl-palmitate palmitohydrolase | H2O + all-trans-retinyl hexadecanoate => H+ + palmitate + all-trans-retinol | cytoplasm | 3.1.1.-, 3.1.1.1 | Coccidioides_immitis@Seq_9066 | -